Salmonella infection - Sarcophilus harrisii (Tasmanian devil)
KEGG pathway shr05132
Organism: Sarcophilus harrisii (Tasmanian devil) (Eukaryotes > Animals > Mammals > other Metatheria)
The steps and any description are KEGG's general ones. This genome's genes are matched to them by orthology.
Class: Human Diseases > Infectious disease: bacterial

Salmonella infection usually presents as a self-limiting gastroenteritis or the more severe typhoid fever and bacteremia. The common disease-causing Salmonella species in human is a single species, Salmonella enterica, which has numerous serovars. Following intestinal colonization Salmonella inject effector proteins into the host cells using a type III secretion system (T3SS), T3SS1. Then a small group of effector proteins induce rearrangement of the actin cytoskeleton resulting in membrane ruffles and rapid internalization of the bacteria.The T3SS2 is responsible for translocating effector proteins that direct Salmonella-containing vacuole (SCV) maturation. The majority of the bacteria are known to survive and replicate in SCV.

## Interactions and regulation (reference wiring, genes placed by orthology)
RAB5A/RAB5B/RAB5C binds PIK3C3.
RAB7A/RAB7B binds RILP.
RILP binds the complex of DYNC1H1 group (DYNC1H1, DYNC2H1, DYNC1I2, DYNC1LI1, DYNC1LI2, DYNC2LI1, DYNLL2, DYNLL1, DYNLRB2, DYNLRB1, DYNLT1, DYNLT3, 100926477 [DYNLL]) + DCTN1 group (DCTN1, DCTN2, DCTN3, DCTN4, DCTN5, DCTN6, ACTR1A, ACTR1B, ACTR10).
The complex of DYNC1H1 group + DCTN1 group binds the complex of TUBA1C group (TUBA1C, TUBA8, 100932522 [TUBA], 100932786 [TUBA], 100920562 [TUBA], 100914278 [TUBA], 105750812 [TUBA], 100920490 [TUBA], 100923223 [TUBA], 116420883 [TUBA]) + TUBB3 group (TUBB3, TUBB1, TUBB4B, TUBB4A, TUBB6, TUBB, 100913653 [TUBB], 100934059 [TUBB]).
ARL8A/ARL8B binds PLEKHM2.
PLEKHM2 activates KIF5A group (KIF5A, KIF5B, KIF5C, KLC3, KLC2, KLC1, KLC4).
KIF5A group binds the complex of TUBA1C group + TUBB3 group.
The complex of EXOC7 + EXOC2 + EXOC5 binds EXOC4.
PLEKHM2 inhibits RAB9A/RAB9B.
RAB9A/RAB9B indirectly activates M6PR.
RAB9A/RAB9B binds GCC2.
PFN2 group (PFN2, PFN3, PFN1, PFN4) indirectly activates ACTG1 group (ACTG1, ACTB, 100923807 [ACTB_G1], 100916712 [ACTB_G1]).
FLNA indirectly activates ACTG1 group.
The complex of ANXA2 + S100A10 binds AHNAK/AHNAK2.
AHNAK/AHNAK2 binds ACTG1 group.
RALA activates the complex of EXOC2 + EXOC4 + EXOC5.
ARHGEF26 activates RHOG/100925648 [RHOG].
RHOG/100925648 [RHOG] activates ELMO1/ELMO2.
CDC42 indirectly activates NOD1 and PAK1/100926699 [PAK3].
PAK1/100926699 [PAK3] activates MYO6 and RAF1 by phosphorylation.
MYO6 indirectly activates PIK3CB group (PIK3CB, PIK3CA, PIK3CD, PIK3CG, PIK3C2A, PIK3C2B).
PIK3CB group is linked to CYTH4 group (CYTH4, CYTH1, CYTH3, CYTH2) via Phosphatidylinositol-3,4,5-trisphosphate.
PIK3CB group is linked to SNX9/SNX33/SNX18 via 1-Phosphatidyl-1D-myo-inositol 3,4-bisphosphate.
SNX9/SNX33/SNX18 indirectly activates WASL and DNM2.
CYTH4 group activates ARF6.
ARF6 activates ARF1/100931131 [ARF1_2].
ARF1/100931131 [ARF1_2] activates the complex of WASF3/100934823 [WASF3] + ABI1 + BRK1 + NCKAP1L/NCKAP1 + CYFIP1/CYFIP2.
The complex of WASF3/100934823 [WASF3] + ABI1 + BRK1 + NCKAP1L/NCKAP1 + CYFIP1/CYFIP2 activates ACTR2 group (ACTR2, ACTR3B, ACTR3, ARPC5, ARPC5L, ARPC4, ARPC3, ARPC1A, ARPC1B, ARPC2).
ACTR2 group activates ACTG1 group.
RAF1 activates MAP2K1/MAP2K2 by phosphorylation.
MAP2K1/MAP2K2 activates MAPK3/MAPK1 by phosphorylation.
MAPK3/MAPK1 activates FOS/JUN.
FOS/JUN induces expression of TNF, IL1B, IL6 and CXCL8.
NOD1 activates RIPK2.
RIPK2 indirectly activates the complex of NFKB1 + RELA.
The complex of NFKB1 + RELA induces expression of TNF, IL1B, IL6 and CXCL8.
RHOA activates ROCK2.
RHOA indirectly activates NOD1.
ROCK2 activates FHOD1 and MYL2 group (MYL2, MYL5, MYL7, MYL9, MYL11, 100920097 [MYL12], 100919651 [MYL12]) by phosphorylation.
RAC1 indirectly activates NOD1 and PAK1/100926699 [PAK3].
RAC1 activates the complex of WASF3/100934823 [WASF3] + ABI1 + BRK1 + NCKAP1L/NCKAP1 + CYFIP1/CYFIP2.
HSP90AB1/HSP90AA1/HSP90B1 activates RIPK2.
CSE1L activates KPNA1/KPNA3/KPNA4.
KPNA1/KPNA3/KPNA4 activates the complex of NFKB1 + RELA.
PKN1 indirectly inhibits the complex of NFKB1 + RELA.
Lipopolysaccharide activates CD14.
CD14 activates the complex of LY96 + TLR4.
The complex of LY96 + TLR4 activates the complex of MYD88 + TIRAP.
The complex of MYD88 + TIRAP activates IRAK1/IRAK4.
IRAK1/IRAK4 activates TRAF6.
TRAF6 activates the complex of MAP3K7 + TAB1/TAB2/TAB3.
The complex of MAP3K7 + TAB1/TAB2/TAB3 activates the complex of IKBKB + CHUK + IKBKG, MAP2K3 and MAP2K4/MAP2K7 by phosphorylation.
The complex of IKBKB + CHUK + IKBKG phosphorylates NFKBIA and RPS3.
NFKBIA dissociates from the complex of NFKB1 + RELA.
RPS3 activates the complex of NFKB1 + RELA.
MAP2K4/MAP2K7 activates MAPK8/MAPK10/MAPK9 by phosphorylation.
MAPK8/MAPK10/MAPK9 activates FOS/JUN by phosphorylation.
MAP2K3 activates MAPK3/MAPK1 and MAPK12 group (MAPK12, MAPK11, MAPK14, MAPK13) by phosphorylation.
MAPK12 group activates FOS/JUN.
The complex of TLR2 + TLR6 activates the complex of MYD88 + TIRAP.
The complex of MYD88 + TIRAP activates IRAK1/IRAK4.
The complex of SKP1 + FBXO22 activates NFKBIA by ubiquitination.
TLR5 activates MYD88.
MYD88 activates IRAK1/IRAK4.
TLR9 activates MYD88.
HRAS/100929168 [HRAS] activates RAF1.
CTNNB1 activates TCF7 group (TCF7, TCF7L1, TCF7L2, LEF1).
TCF7 group induces expression of MYC.
TNF activates TNFRSF1A.
TNFRSF1A activates the complex of TRADD + TRAF2 + RIPK1 + 100914028 [BIRC2_3]/100933131 [BIRC2_3].
The complex of TRADD + TRAF2 + RIPK1 + 100914028 [BIRC2_3]/100933131 [BIRC2_3] activates the complex of MAP3K7 + TAB1/TAB2/TAB3 and FADD.
FADD activates CASP8.
CASP8 activates CASP3/100922757 [CASP3] and CASP7.
GAPDH group (GAPDH, 100931492 [GAPDH], 100924949 [GAPDH], 105749478 [GAPDH], 100929474 [GAPDH], 116419101 [GAPDH]) activates the complex of TRADD + TRAF2 + RIPK1 + 100914028 [BIRC2_3]/100933131 [BIRC2_3].
RHOB/RHOH indirectly activates AKT1/AKT3/AKT2.
AKT1/AKT3/AKT2 indirectly inhibits CASP3/100922757 [CASP3].
RRAS indirectly activates AKT1/AKT3/AKT2.
TRAF6 indirectly inhibits BCL2.
TRAF6 indirectly activates BAK1.
BAK1 indirectly activates 100919671 [CYC]/111721251 [CYC].
TNFSF10 activates 105749071 [TNFRSF10A_B].
105749071 [TNFRSF10A_B] activates FADD.
Lipopolysaccharide activates 100914382 [CASP4]/100914126 [CASP4].
100914382 [CASP4]/100914126 [CASP4] activates 100934670 [GSDMD].
AKT1/AKT3/AKT2 indirectly inhibits the complex of PYCARD/PYDC1 + 100935043 [CASP1].
The complex of PYCARD/PYDC1 + 100935043 [CASP1] indirectly activates 100935043 [CASP1].
100935043 [CASP1] activates 100934670 [GSDMD], IL18/100919934 [IL18]/111719790 [IL18] and IL1B.
RAC1 indirectly activates 100935043 [CASP1].
100935043 [CASP1] indirectly activates 100935043 [CASP1].

## Genes
PODXL (100919180): podocalyxin [K06817]
PTPRC (100914830): receptor-type tyrosine-protein phosphatase C isoform X7 [K06478; EC 3.1.3.48]
RAB5A (100925458): ras-related protein Rab-5A [K07887]
RAB5B (100920142): ras-related protein Rab-5B [K07888]
RAB5C (100922389): ras-related protein Rab-5C [K07889]
PIK3C3 (100924620): phosphatidylinositol 3-kinase catalytic subunit type 3 [K00914; EC 2.7.1.137]
RAB7A (100923936): ras-related protein Rab-7a isoform X1 [K07897; EC 3.6.5.2]
RAB7B (100934002): ras-related protein Rab-7b [K07898]
PLEKHM1 (100918641): pleckstrin homology domain-containing family M member 1 isoform X1 [K23282]
VPS11 (100916193): vacuolar protein sorting-associated protein 11 homolog [K20179]
VPS16 (100925909): vacuolar protein sorting-associated protein 16 homolog isoform X2 [K20180]
VPS18 (100933441): vacuolar protein sorting-associated protein 18 homolog [K20181]
VPS33A (100925671): vacuolar protein sorting-associated protein 33A [K20182]
VPS39 (100915374): vam6/Vps39-like protein isoform X1 [K20183]
VPS41 (100922541): vacuolar protein sorting-associated protein 41 homolog isoform X1 [K20184]
RILP (100930888): rab-interacting lysosomal protein isoform X1 [K13883]
DYNC1H1 (100931447): cytoplasmic dynein 1 heavy chain 1 isoform X1 [K10413]
DYNC2H1 (100915845): cytoplasmic dynein 2 heavy chain 1 isoform X1 [K10414]
DYNC1I2 (100931475): cytoplasmic dynein 1 intermediate chain 2 isoform X2 [K10415]
DYNC1LI1 (100915957): cytoplasmic dynein 1 light intermediate chain 1 isoform X2 [K10416]
DYNC1LI2 (100925661): cytoplasmic dynein 1 light intermediate chain 2 [K10416]
DYNC2LI1 (100922428): cytoplasmic dynein 2 light intermediate chain 1 [K10417]
100926477: dynein light chain 1, cytoplasmic [K10418]
DYNLL2 (100919070): dynein light chain 2, cytoplasmic [K10418]
DYNLL1 (116420845): dynein light chain 1, cytoplasmic [K10418]
DYNLRB2 (100917648): dynein light chain roadblock-type 2 [K10419]
DYNLRB1 (100927305): dynein light chain roadblock-type 1 [K10419]
DYNLT1 (100924312): dynein light chain Tctex-type 1 [K10420]
DYNLT3 (100917408): dynein light chain Tctex-type 3 isoform X1 [K10420]
DCTN1 (100917792): dynactin subunit 1 isoform X9 [K04648]
DCTN2 (100934636): dynactin subunit 2 isoform X1 [K10424]
DCTN3 (100914013): dynactin subunit 3 [K10425]
DCTN4 (100935346): dynactin subunit 4 isoform X2 [K10426]
DCTN5 (100930245): dynactin subunit 5 isoform X1 [K10427]
DCTN6 (100923016): dynactin subunit 6 [K10428]
ACTR1A (100917201): alpha-centractin [K16575]
ACTR1B (100919728): beta-centractin isoform X1 [K16575]
ACTR10 (100925558): actin-related protein 10 [K16576]
100932522: tubulin alpha-1D chain isoform X2 [K07374]
100932786: tubulin alpha-4A chain [K07374]
100920562: tubulin alpha-8 chain [K07374]
100914278: LOW QUALITY PROTEIN: tubulin alpha chain [K07374]
TUBA1C (100923972): tubulin alpha-1C chain [K07374]
TUBA8 (100927621): tubulin alpha-8 chain isoform X1 [K07374]
105750812: LOW QUALITY PROTEIN: tubulin alpha-1A chain [K07374]
100920490: tubulin alpha-1A chain [K07374]
100923223: tubulin alpha-1C chain-like [K07374]
116420883: tubulin alpha-3 chain [K07374]
TUBB3 (100932736): tubulin beta-3 chain [K07375]
TUBB1 (100930400): tubulin beta-1 chain isoform X1 [K07375]
TUBB4B (100920771): tubulin beta-4B chain [K07375]
100913653: tubulin beta-2B chain [K07375]
TUBB4A (100929714): tubulin beta-4A chain [K07375]
100934059: tubulin beta-2A chain [K07375]
TUBB6 (100932679): tubulin beta-6 chain [K07375]
TUBB (100918219): tubulin beta chain isoform X2 [K07375]
ARL8A (100924224): ADP-ribosylation factor-like protein 8A isoform X1 [K07955]
ARL8B (100920533): ADP-ribosylation factor-like protein 8B [K07955]
PLEKHM2 (100929917): pleckstrin homology domain-containing family M member 2 isoform X1 [K15348]
KIF5A (100931867): kinesin heavy chain isoform X3 [K10396; EC 5.6.1.3]
KIF5B (100916485): kinesin-1 heavy chain isoform X1 [K10396; EC 5.6.1.3]
KIF5C (100921508): kinesin heavy chain isoform X1 [K10396; EC 5.6.1.3]
KLC3 (100929070): kinesin light chain 3 isoform X1 [K10407]
KLC2 (100924072): kinesin light chain 2 [K10407]
KLC1 (100924347): kinesin light chain 1 isoform X1 [K10407]
KLC4 (100925884): kinesin light chain 4 isoform X1 [K10407]
ACBD3 (100927422): Golgi resident protein GCP60 [K23935]
RHOA (100921931): transforming protein RhoA [K04513]
M6PR (100930453): cation-dependent mannose-6-phosphate receptor [K10089]
RAB9A (100921423): ras-related protein Rab-9A [K07899]
RAB9B (100928412): ras-related protein Rab-9B [K07900]
GCC2 (100933994): GRIP and coiled-coil domain-containing protein 2 isoform X1 [K20282]
PFN2 (100924653): profilin-2 isoform X2 [K05759]
PFN3 (100922424): profilin-3 [K05759]
PFN1 (100935051): profilin-1 [K05759]
PFN4 (116421207): profilin-4 isoform X1 [K05759]
FLNA (100924343): filamin-A isoform X1 [K04437]
EXOC7 (100916030): exocyst complex component 7 isoform X1 [K07195]
EXOC5 (100929618): exocyst complex component 5 [K19984]
EXOC4 (100919702): exocyst complex component 4 isoform X1 [K06111]
EXOC2 (100915740): exocyst complex component 2 [K17637]
RALA (100922286): ras-related protein Ral-A [K07834]
ACTG1 (100928302): actin, cytoplasmic 2 [K05692]
100923807: actin, cytoplasmic type 5 [K05692]
ACTB (100919051): actin, cytoplasmic 1 [K05692]
100916712: LOW QUALITY PROTEIN: actin, cytoplasmic 2 [K05692]
S100A10 (100924235): protein S100-A10 [K17274]
ANXA2 (100927291): annexin A2 [K17092]
AHNAK (100915023): neuroblast differentiation-associated protein AHNAK isoform X1 [K23934]
AHNAK2 (100916682): protein AHNAK2 isoform X1 [K23934]
RHOJ (100914339): rho-related GTP-binding protein RhoJ [K07864]
ARHGEF26 (100921075): rho guanine nucleotide exchange factor 26 [K13744]
100925648: rho-related GTP-binding protein RhoG isoform X1 [K07863]
RHOG (100932258): rho-related GTP-binding protein RhoG [K07863]
ELMO1 (100915231): engulfment and cell motility protein 1 [K12366]
ELMO2 (100924967): engulfment and cell motility protein 2 isoform X1 [K18985]
ROCK2 (100916865): rho-associated protein kinase 2 isoform X1 [K17388; EC 2.7.11.39]
MYL2 (100917142): myosin regulatory light chain 2, ventricular/cardiac muscle isoform [K10351]
MYL5 (100931952): myosin light chain 5 isoform X1 [K12753]
MYL7 (100917903): myosin regulatory light chain 2, atrial isoform [K12754]
MYL9 (100917897): myosin regulatory light polypeptide 9 [K12755]
100920097: myosin regulatory light chain 12B [K12757]
100919651: myosin regulatory light polypeptide 9 isoform X2 [K12757]
MYL11 (100927147): myosin regulatory light chain 2, skeletal muscle isoform isoform X1 [K12758]
FHOD1 (100933194): LOW QUALITY PROTEIN: FH1/FH2 domain-containing protein 1 [K23938]
CDC42 (100918370): cell division control protein 42 homolog isoform X1 [K04393]
RAC1 (100919657): ras-related C3 botulinum toxin substrate 1 isoform X1 [K04392]
NCKAP1L (100920577): nck-associated protein 1-like [K05750]
NCKAP1 (100927500): nck-associated protein 1 isoform X1 [K05750]
CYFIP1 (100913942): cytoplasmic FMR1-interacting protein 1 [K05749]
CYFIP2 (100928078): cytoplasmic FMR1-interacting protein 2 [K05749]
ABI1 (100923362): abl interactor 1 isoform X1 [K23649]
BRK1 (111719445): protein BRICK1 [K05752]
WASF3 (100924737): wiskott-Aldrich syndrome protein family member 3 isoform X2 [K06083]
100934823: LOW QUALITY PROTEIN: wiskott-Aldrich syndrome protein family member 3-like [K06083]
ACTR2 (100928345): actin-related protein 2 isoform X1 [K17260]
ACTR3B (100920835): actin-related protein 3B isoform X1 [K18584]
ACTR3 (100928704): actin-related protein 3 [K18584]
ARPC1A (100922101): actin-related protein 2/3 complex subunit 1A isoform X1 [K05757]
ARPC1B (100924548): actin-related protein 2/3 complex subunit 1B [K05757]
ARPC2 (100921689): actin-related protein 2/3 complex subunit 2 isoform X2 [K05758]
ARPC3 (100921837): actin-related protein 2/3 complex subunit 3 [K05756]
ARPC4 (116421787): actin-related protein 2/3 complex subunit 4 [K05755]
ARPC5 (100922309): actin-related protein 2/3 complex subunit 5 [K05754]
ARPC5L (100921388): actin-related protein 2/3 complex subunit 5-like protein [K05754]
PAK1 (100928883): serine/threonine-protein kinase PAK 1 [K04409; EC 2.7.11.1]
100926699: serine/threonine-protein kinase PAK 3 isoform X1 [K05733; EC 2.7.11.1]
MYO6 (100922919): unconventional myosin-VI isoform X1 [K10358]
PIK3CB (100929811): phosphatidylinositol 4,5-bisphosphate 3-kinase catalytic subunit beta isoform [K00922; EC 2.7.1.153]
PIK3CA (100932099): phosphatidylinositol 4,5-bisphosphate 3-kinase catalytic subunit alpha isoform [K00922; EC 2.7.1.153]
PIK3CD (105749979): phosphatidylinositol 4,5-bisphosphate 3-kinase catalytic subunit delta isoform [K00922; EC 2.7.1.153]
PIK3CG (100925455): phosphatidylinositol 4,5-bisphosphate 3-kinase catalytic subunit gamma isoform [K21289; EC 2.7.1.153]
PIK3C2A (100930379): phosphatidylinositol 4-phosphate 3-kinase C2 domain-containing subunit alpha isoform X1 [K00923; EC 2.7.1.154]
PIK3C2B (100913785): phosphatidylinositol 4-phosphate 3-kinase C2 domain-containing subunit beta [K00923; EC 2.7.1.154]
CYTH4 (100913800): cytohesin-4 isoform X1 [K18441]
CYTH1 (100917081): cytohesin-1 isoform X2 [K18441]
CYTH3 (100920441): cytohesin-3 [K18441]
CYTH2 (100933915): cytohesin-2 [K18441]
ARF6 (100933960): ADP-ribosylation factor 6 [K07941]
ARF1 (100933208): ADP-ribosylation factor 1 [K07937]
100931131: ADP-ribosylation factor 1-like 2 [K07937]
SNX9 (100920645): sorting nexin-9 [K17923]
SNX33 (100929769): sorting nexin-33 [K17923]
SNX18 (111718959): sorting nexin-18 isoform X1 [K17923]
WASL (100926155): neural Wiskott-Aldrich syndrome protein [K23612]
DNM2 (100925580): dynamin-2 isoform X1 [K23484; EC 3.6.5.5]
TLR6 (100920495): toll-like receptor 6 [K10169]
TLR2 (100932981): toll-like receptor 2 [K10159]
TIRAP (100913329): toll/interleukin-1 receptor domain-containing adapter protein isoform X1 [K05403]
MYD88 (100927751): myeloid differentiation primary response protein MyD88 [K04729]
CD14 (100934480): monocyte differentiation antigen CD14 [K04391]
TLR4 (100927125): toll-like receptor 4 [K10160]
LY96 (100930234): lymphocyte antigen 96 isoform X1 [K05400]
TLR5 (100919596): toll-like receptor 5 [K10168]
TLR9 (100932593): toll-like receptor 9 [K10161]
IRAK1 (100923900): interleukin-1 receptor-associated kinase 1 isoform X1 [K04730; EC 2.7.11.1]
IRAK4 (100934112): interleukin-1 receptor-associated kinase 4 [K04733; EC 2.7.11.1]
TRAF6 (100922331): TNF receptor-associated factor 6 [K03175; EC 2.3.2.27]
MAP3K7 (100920997): mitogen-activated protein kinase kinase kinase 7 isoform X1 [K04427; EC 2.7.11.25]
TAB1 (100917609): TGF-beta-activated kinase 1 and MAP3K7-binding protein 1 [K04403]
TAB2 (100930713): TGF-beta-activated kinase 1 and MAP3K7-binding protein 2 isoform X1 [K04404]
TAB3 (100920451): TGF-beta-activated kinase 1 and MAP3K7-binding protein 3 [K12793]
IKBKG (100926701): NF-kappa-B essential modulator isoform X3 [K07210]
CHUK (100913624): inhibitor of nuclear factor kappa-B kinase subunit alpha isoform X1 [K04467; EC 2.7.11.10]
IKBKB (100928932): inhibitor of nuclear factor kappa-B kinase subunit beta isoform X1 [K07209; EC 2.7.11.10]
NFKBIA (100919027): LOW QUALITY PROTEIN: NF-kappa-B inhibitor alpha [K04734]
NFKB1 (100917619): nuclear factor NF-kappa-B p105 subunit isoform X1 [K02580]
RELA (100932473): transcription factor p65 [K04735]
NOD1 (100920057): LOW QUALITY PROTEIN: nucleotide-binding oligomerization domain-containing protein 1 [K08727]
HSP90AB1 (100928900): heat shock protein HSP 90-beta [K04079]
HSP90AA1 (100929957): heat shock protein HSP 90-alpha [K04079]
HSP90B1 (100917881): endoplasmin [K09487]
RIPK2 (100920956): receptor-interacting serine/threonine-protein kinase 2 isoform X1 [K08846; EC 2.7.11.1]
CSE1L (100924968): exportin-2 isoform X1 [K18423]
KPNA1 (100924029): importin subunit alpha-5 isoform X2 [K23940]
KPNA3 (100933039): importin subunit alpha-4 [K23583]
KPNA4 (100934091): importin subunit alpha-3 [K23583]
RPS3 (100916368): 40S ribosomal protein S3 [K02985]
100929168: ras-like protein [K02833]
HRAS (116419913): GTPase HRas [K02833]
RAF1 (100935202): RAF proto-oncogene serine/threonine-protein kinase isoform X2 [K04366; EC 2.7.11.1]
MAP2K1 (100921899): dual specificity mitogen-activated protein kinase kinase 1 isoform X1 [K04368; EC 2.7.12.2]
MAP2K2 (100917396): dual specificity mitogen-activated protein kinase kinase 2 isoform X1 [K04369; EC 2.7.12.2]
MAPK3 (100934330): mitogen-activated protein kinase 3 [K04371; EC 2.7.11.24]
MAPK1 (100913231): mitogen-activated protein kinase 1 isoform X1 [K04371; EC 2.7.11.24]
MAP2K3 (100925586): dual specificity mitogen-activated protein kinase kinase 3 isoform X1 [K04432; EC 2.7.12.2]
MAPK12 (100928729): mitogen-activated protein kinase 12 isoform X1 [K04441; EC 2.7.11.24]
MAPK11 (100928990): LOW QUALITY PROTEIN: mitogen-activated protein kinase 11 [K04441; EC 2.7.11.24]
MAPK14 (100925013): mitogen-activated protein kinase 14 isoform X2 [K04441; EC 2.7.11.24]
MAPK13 (100925447): mitogen-activated protein kinase 13 [K04441; EC 2.7.11.24]
MAP2K4 (100931587): dual specificity mitogen-activated protein kinase kinase 4 isoform X1 [K04430; EC 2.7.12.2]
MAP2K7 (100926110): dual specificity mitogen-activated protein kinase kinase 7 isoform X1 [K04431; EC 2.7.12.2]
MAPK8 (100930815): mitogen-activated protein kinase 8 isoform X1 [K04440; EC 2.7.11.24]
MAPK10 (100928480): mitogen-activated protein kinase 10 isoform X1 [K04440; EC 2.7.11.24]
MAPK9 (100924267): mitogen-activated protein kinase 9 isoform X1 [K04440; EC 2.7.11.24]
FOS (100924435): proto-oncogene c-Fos [K04379]
JUN (116423739): transcription factor AP-1 [K04448]
TNF (100921875): tumor necrosis factor [K03156]
IL1B (100922350): interleukin-1 beta [K04519]
IL6 (105750762): interleukin-6 [K05405]
CXCL8 (100933600): interleukin-8 [K10030]
CTNNB1 (100930636): catenin beta-1 isoform X1 [K02105]
TCF7 (100930141): transcription factor 7 isoform X1 [K02620]
TCF7L1 (100922609): transcription factor 7-like 1 [K04490]
TCF7L2 (100922675): transcription factor 7-like 2 isoform X11 [K04491]
LEF1 (100934638): lymphoid enhancer-binding factor 1 isoform X1 [K04492]
MYC (100921308): myc proto-oncogene protein [K04377]
PKN1 (100921310): serine/threonine-protein kinase N1 isoform X2 [K06071; EC 2.7.11.13]
FBXO22 (100924252): F-box only protein 22 [K10302]
SKP1 (100927300): S-phase kinase-associated protein 1 [K03094]
TNFRSF1A (100919788): tumor necrosis factor receptor superfamily member 1A [K03158]
TRAF2 (100934749): TNF receptor-associated factor 2 isoform X1 [K03173; EC 2.3.2.27]
TRADD (116421331): tumor necrosis factor receptor type 1-associated DEATH domain protein [K03171]
100914028: baculoviral IAP repeat-containing protein 2 isoform X1 [K16060]
100933131: baculoviral IAP repeat-containing protein 3 isoform X1 [K16060]
RIPK1 (100914177): receptor-interacting serine/threonine-protein kinase 1 isoform X1 [K02861; EC 2.7.11.1]
GAPDH (100934721): glyceraldehyde-3-phosphate dehydrogenase [K00134; EC 1.2.1.12]
100931492: glyceraldehyde-3-phosphate dehydrogenase [K00134; EC 1.2.1.12]
100924949: glyceraldehyde-3-phosphate dehydrogenase-like [K00134; EC 1.2.1.12]
105749478: glyceraldehyde-3-phosphate dehydrogenase-like [K00134; EC 1.2.1.12]
100929474: glyceraldehyde-3-phosphate dehydrogenase [K00134; EC 1.2.1.12]
116419101: glyceraldehyde-3-phosphate dehydrogenase-like [K00134; EC 1.2.1.12]
TNFSF10 (105750042): tumor necrosis factor ligand superfamily member 10 [K04721]
105749071: tumor necrosis factor receptor superfamily member 10A isoform X1 [K04722]
FADD (100925732): FAS-associated death domain protein [K02373]
CASP8 (100931580): caspase-8 [K04398; EC 3.4.22.61]
BAK1 (100916731): bcl-2 homologous antagonist/killer isoform X2 [K14021]
100919671: cytochrome c 2 [K08738]
111721251: cytochrome c [K08738]
BCL2 (100934666): apoptosis regulator Bcl-2 [K02161]
100922757: caspase-3-like [K02187; EC 3.4.22.56]
CASP3 (100922500): caspase-3 [K02187; EC 3.4.22.56]
CASP7 (100927801): caspase-7 [K04397; EC 3.4.22.60]
RHOB (116421209): rho-related GTP-binding protein RhoB [K07856]
RHOH (100916320): rho-related GTP-binding protein RhoH [K07873]
RRAS (100925964): LOW QUALITY PROTEIN: ras-related protein R-Ras [K07829]
AKT1 (100917987): RAC-alpha serine/threonine-protein kinase [K04456; EC 2.7.11.1]
AKT3 (100913262): RAC-gamma serine/threonine-protein kinase [K04456; EC 2.7.11.1]
AKT2 (100925440): RAC-beta serine/threonine-protein kinase [K04456; EC 2.7.11.1]
TXN2 (100924684): thioredoxin, mitochondrial [K03671]
PYCARD (100925851): apoptosis-associated speck-like protein containing a CARD [K12799]
PYDC1 (105749479): pyrin domain-containing protein 1 [K12799]
100935043: caspase-1 isoform X1 [K01370; EC 3.4.22.36]
100919934: interleukin-18-like [K05482]
IL18 (100920716): interleukin-18 [K05482]
111719790: interleukin-18-like [K05482]
100914382: caspase-13 [K04394; EC 3.4.22.57, 3.4.22.64]
100914126: caspase-4 isoform X1 [K04394; EC 3.4.22.57, 3.4.22.64]
100934670: gasdermin-D [K20917]

## Compounds on the reference map, across all species
Lipopolysaccharide; 1-Phosphatidyl-D-myo-inositol; 1-Phosphatidyl-1D-myo-inositol 3-phosphate; Phosphatidylinositol-3,4,5-trisphosphate; 1-Phosphatidyl-1D-myo-inositol 3,4-bisphosphate

## Related pathways
MAPK signaling pathway; NF-kappa B signaling pathway; Apoptosis; Necroptosis; NOD-like receptor signaling pathway
